Clusters of the STRING functional association network
Organism: Mycoplasma feriruminatoris

GTP binding domain, and rRNA pseudouridine synthesis: D500_0089, yqeH, ylqF, cshB, D500_0704, ysxC
Aminoacyl-tRNA biosynthesis, and One carbon pool by folate: folD, gatB, D500_0085, gatC, D500_0088, D500_0093, alaS, ileS, pheT, pheS, asnS, argS, rpiB, glyA, pyrG, gltX, lysS, serS, metG, sun, fmt, glyS, tyrS, D500_0748, valS, proS, aspS, hisS, D500_0891, trpS
tRNA aminoacylation, and Hydroxymethyl-, formyl- and related transferase activity: folD, alaS, ileS, pheT, pheS, argS, rpiB, glyA, pyrG, gltX, lysS, serS, metG, sun, fmt, glyS, tyrS, D500_0748, valS, proS, aspS, hisS, D500_0891, trpS
tRNA aminoacylation: alaS, ileS, pheT, pheS, argS, pyrG, gltX, lysS, serS, metG, glyS, tyrS, D500_0748, valS, proS, aspS, hisS
tRNA aminoacylation: alaS, ileS, argS, pyrG, gltX, lysS, metG, valS, proS, aspS, hisS
Aminoacyl-tRNA synthetase, class I, conserved site: ileS, argS, gltX, metG, proS
Hydroxymethyl-, formyl- and related transferase activity, and NusB family: folD, rpiB, glyA, sun, fmt
Mixed, incl. tRNA synthetases class II (D, K and N) , and Carbon-nitrogen ligase activity, with glutamine as amido-N-donor: gatB, D500_0085, gatC, D500_0088, asnS
Mixed, incl. DNA topoisomerase, type IIA-like domain superfamily, and Endoribonuclease activity, producing 5-phosphomonoesters: D500_0439, D500_0440, rnpA, dnaA, rnmV, ksgA, D500_0448, gyrB, gyrA, gnd, D500_0708, parE, parC
Mixed, incl. Endoribonuclease activity, producing 5-phosphomonoesters, and Double-stranded DNA binding: D500_0439, D500_0440, rnpA, dnaA, rnmV, ksgA, D500_0448
DNA topoisomerase, type IIA-like domain superfamily, and NADP binding: gyrB, gyrA, gnd, D500_0708, parE, parC
Catalytic activity, acting on DNA, and Catalytic activity, acting on a protein: leuS, ligA, D500_0092, ssb, D500_0180, whiA, D500_0236, trxB, D500_0238, hprK, D500_0240, folC, uvrA, uvrB, dnaB, dnaX, recR, D500_0373, holA, dnaN, D500_0482, D500_0483, D500_0489, topA, recA, D500_0652, D500_0654, D500_0655, ybeY, era, recO, dnaG, D500_0661, D500_0662, D500_0663, D500_0741, D500_0742, mutM, polA, dnaE, uvrC, polC
Catalytic activity, acting on DNA, and Lipoprotein metabolic process: leuS, ligA, D500_0092, ssb, D500_0180, whiA, D500_0236, trxB, D500_0238, hprK, D500_0240, folC, uvrA, uvrB, dnaB, dnaX, D500_0373, holA, dnaN, D500_0482, D500_0483, D500_0489, topA, recA, dnaG, D500_0741, D500_0742, mutM, polA, dnaE, uvrC, polC
DNA replication, and Damaged DNA binding: leuS, ligA, D500_0092, ssb, D500_0180, dnaB, dnaX, D500_0373, holA, dnaN, D500_0489, topA, recA, dnaG, D500_0741, D500_0742, mutM, polA, dnaE, polC
DNA polymerase activity, and DNA damage sensor activity: leuS, ligA, D500_0092, D500_0180, dnaX, D500_0373, holA, dnaN, D500_0489, topA, recA, dnaE, polC
Damaged DNA binding, and Nucleotide excision repair: leuS, ligA, D500_0092, D500_0180, D500_0489, topA, recA
DNA polymerase complex: dnaX, D500_0373, holA, dnaN, dnaE
Mixed, incl. DNA excision, and Lipoprotein metabolic process: whiA, D500_0236, trxB, D500_0238, hprK, D500_0240, folC, uvrA, uvrB, uvrC
DNA excision, and Dicarboxylic acid metabolic process: D500_0240, folC, uvrA, uvrB, uvrC
Lipoprotein metabolic process, and Detoxification: whiA, D500_0236, trxB, D500_0238, hprK
Mixed, incl. Ribosome biogenesis, and Class I glutamine amidotransferase-like: D500_0654, D500_0655, ybeY, era, D500_0661, D500_0662, D500_0663
Mixed, incl. Cold shock domain, and Sigma factor activity: D500_0125, rnr, smpB, D500_0137, D500_0138, D500_0140
Mixed, incl. RNA 2-O ribose methyltransferase substrate binding, and Primosome PriB/single-strand DNA-binding: D500_0315, pth, D500_0319, D500_0320, cysS, D500_0322
Mixed, incl. Methylation, and DHHA1 domain: D500_0007, prfA, prmC, D500_0011, D500_0012
Lipid biosynthetic process, and Endopeptidase activity: D500_0200, D500_0201, D500_0202, acpS, D500_0204, D500_0206, D500_0207, lspA, plsY, plsX, D500_0890
Mixed, incl. rRNA pseudouridine synthesis, and Protein phosphopantetheinylation: acpS, D500_0204, D500_0206, D500_0207, lspA
Mixed, incl. Nucleoside monophosphate metabolic process, and Chromosome segregation: tdk, adk, D500_0128, purB, purA, D500_0131, nrdI, nrdF, D500_0143, D500_0144, udk, D500_0205, D500_0263, D500_0264, D500_0265, D500_0266, upp, D500_0333, guaC, D500_0369, tmk, D500_0374, tilS, pdp, D500_0485, D500_0528, D500_0529, D500_0530, D500_0556, gmk, D500_0581, D500_0582, D500_0583, scpB, rluB, D500_0586, D500_0587, D500_0588, D500_0598, D500_0602, D500_0603, cmk, engA, D500_0606, hup, D500_0608, apt, smc, D500_0721, D500_0828A
Mixed, incl. Nucleoside monophosphate metabolic process, and Pyrimidine metabolism: tdk, adk, D500_0128, purB, purA, D500_0131, nrdI, nrdF, D500_0143, D500_0144, udk, D500_0205, D500_0263, D500_0264, D500_0265, D500_0266, upp, D500_0333, guaC, D500_0369, tmk, D500_0374, tilS, pdp, D500_0485, D500_0528, D500_0529, D500_0530, D500_0556, gmk, D500_0598, apt, D500_0721, D500_0828A
Nucleoside monophosphate metabolic process, and Pyrimidine metabolism: tdk, adk, D500_0128, purB, purA, D500_0131, nrdI, nrdF, udk, D500_0205, upp, guaC, tmk, pdp, D500_0485, D500_0556, gmk, apt
Purine nucleoside monophosphate metabolic process, and Ribonucleoside-diphosphate reductase complex: adk, D500_0128, purB, purA, D500_0131, nrdI, nrdF, guaC, D500_0556, gmk, apt
Purine nucleotide salvage: adk, D500_0128, D500_0556, gmk, apt
Pyrimidine nucleotide metabolic process, and Nucleoside metabolic process: tdk, udk, D500_0205, upp, tmk, pdp, D500_0485
Mixed, incl. Helix-rich protein, and Chromosome condensation: D500_0143, D500_0144, D500_0263, D500_0264, D500_0265, D500_0266, D500_0333, D500_0528, D500_0529, D500_0530, D500_0598, D500_0721, D500_0828A
Helix-rich protein, and tRNA wobble uridine modification: D500_0263, D500_0264, D500_0265, D500_0266, D500_0333, D500_0828A
Mixed, incl. Chromosome segregation, and AAA domain: D500_0581, D500_0582, D500_0583, scpB, rluB, D500_0586, D500_0587, D500_0588, D500_0602, D500_0603, cmk, engA, D500_0606, hup, D500_0608, smc
Mixed, incl. Deoxynucleoside kinase, and Pseudouridylate synthase activity: D500_0581, D500_0582, rluB, D500_0586, D500_0587
Mixed, incl. Histone-like DNA-binding protein, and Alditol phosphate metabolic process: D500_0603, cmk, engA, D500_0606, hup
Carbohydrate metabolic process, and Phosphotransferase system (PTS): fba, D500_0020, ptsH, D500_0139, D500_0141, D500_0165, srlD, D500_0167, D500_0168, D500_0169, D500_0185, fruA, D500_0351, D500_0352, D500_0353, D500_0411, D500_0414, D500_0425, nagB, tpiA, gpmI, deoC, D500_0478, D500_0521, D500_0523, crr, ptsI, pyk, pfkA, eno, D500_0574, D500_0592, D500_0593, D500_0594, manA, pgi, gapN, D500_0707, D500_0713, D500_0715, pgk, gap, ldh, nagA, D500_0824, D500_0831, rpe, manP, tkt, D500_0905
Glycolysis / Gluconeogenesis, and Aldehyde-lyase activity: fba, D500_0020, D500_0139, D500_0141, D500_0185, D500_0351, D500_0352, D500_0353, D500_0425, nagB, tpiA, gpmI, deoC, D500_0478, D500_0521, D500_0523, crr, pyk, pfkA, eno, D500_0574, D500_0594, manA, pgi, gapN, D500_0713, D500_0715, pgk, gap, ldh, nagA, rpe, tkt, D500_0905
Amino sugar and nucleotide sugar metabolism, and NADPH regeneration: D500_0020, D500_0139, D500_0141, D500_0185, D500_0351, D500_0352, nagB, deoC, D500_0478, D500_0523, crr, pfkA, D500_0574, D500_0594, manA, pgi, nagA, rpe, tkt
